Ligand: si:dkey-52p2.5
Organism: Danio rerio

Receptors in cell-cell communication lists:
KLRK1_HCST: listed by CellChatDB; NKG2D signalling; cell-cell contact; PMID 24223577